Fatty acid biosynthesis - Rhizorhabdus dicambivorans
KEGG pathway rdi00061
Organism: Rhizorhabdus dicambivorans (Prokaryotes > Bacteria > Alphaproteobacteria > Rhizorhabdus)
The steps and any description are KEGG's general ones. This genome's genes are matched to them by orthology.
Class: Metabolism > Lipid metabolism

Fatty acid biosynthesis, elongation (module M00083, complete in this genome)
1. Acetyl-[acyl-carrier protein] + Malonyl-[acyl-carrier protein] => Acetoacetyl-[acp]. Acetyl-[acyl-carrier protein] + Malonyl-[acyl-carrier protein] <=> Acetoacetyl-[acp] + CO2 + Acyl-carrier protein (R04355, EC 2.3.1.179). Catalysed by 3-oxoacyl-[acyl-carrier-protein] synthase II: fabF (CMV14_11455).
2. Acetoacetyl-[acp] <=> (3R)-3-Hydroxybutanoyl-[acyl-carrier protein]. (3R)-3-Hydroxybutanoyl-[acyl-carrier protein] + NADP+ <=> Acetoacetyl-[acp] + NADPH + H+ (R04533, EC 1.1.1.100). Catalysed by 3-oxoacyl-[acyl-carrier protein] reductase: CMV14_03660, CMV14_05160, CMV14_05465, CMV14_05620, CMV14_07325, CMV14_08325, CMV14_09390, CMV14_10195, CMV14_10270, fabG (CMV14_11445), CMV14_12510, CMV14_15980, CMV14_16835, CMV14_16855, CMV14_18860.
3. (3R)-3-Hydroxybutanoyl-[acyl-carrier protein] <=> But-2-enoyl-[acyl-carrier protein]. (3R)-3-Hydroxybutanoyl-[acyl-carrier protein] <=> But-2-enoyl-[acyl-carrier protein] + H2O (R04428, EC 4.2.1.59). Catalysed by 3-hydroxyacyl-[acyl-carrier-protein] dehydratase: fabZ (CMV14_13405).
4. But-2-enoyl-[acyl-carrier protein] <=> Butyryl-[acp]. Butyryl-[acp] + NAD+ <=> But-2-enoyl-[acyl-carrier protein] + NADH + H+ (R04429, EC 1.3.1.9). Catalysed by enoyl-[acyl-carrier protein] reductase I: CMV14_17230, CMV14_25180; enoyl-[acyl-carrier protein] reductase II: CMV14_10215, CMV14_17690. Alternatively: Butyryl-[acp] + NADP+ <=> But-2-enoyl-[acyl-carrier protein] + NADPH + H+ (R04430, EC 1.3.1.10, 1.3.1.104). Catalysed by enoyl-[acyl-carrier protein] reductase I: CMV14_17230, CMV14_25180; enoyl-[acyl-carrier protein] reductase III: CMV14_20020.
5. Butyryl-[acp] + Malonyl-[acyl-carrier protein] => 3-Oxohexanoyl-[acp]. Butyryl-[acp] + Malonyl-[acyl-carrier protein] <=> 3-Oxohexanoyl-[acp] + CO2 + Acyl-carrier protein (R04952, EC 2.3.1.179). Catalysed by 3-oxoacyl-[acyl-carrier-protein] synthase II: fabF.
6. 3-Oxohexanoyl-[acp] <=> (3R)-3-Hydroxyhexanoyl-[acyl-carrier protein]. (3R)-3-Hydroxyhexanoyl-[acyl-carrier protein] + NADP+ <=> 3-Oxohexanoyl-[acp] + NADPH + H+ (R04953, EC 1.1.1.100). Catalysed by 3-oxoacyl-[acyl-carrier protein] reductase: CMV14_03660, CMV14_05160, CMV14_05465, CMV14_05620, CMV14_07325, CMV14_08325, CMV14_09390, CMV14_10195, CMV14_10270, fabG, CMV14_12510, CMV14_15980, CMV14_16835, CMV14_16855, CMV14_18860.
7. (3R)-3-Hydroxyhexanoyl-[acyl-carrier protein] <=> trans-Hex-2-enoyl-[acp]. (3R)-3-Hydroxyhexanoyl-[acyl-carrier protein] <=> trans-Hex-2-enoyl-[acp] + H2O (R04954, EC 4.2.1.59). Catalysed by 3-hydroxyacyl-[acyl-carrier-protein] dehydratase: fabZ.
8. trans-Hex-2-enoyl-[acp] <=> Hexanoyl-[acp]. Hexanoyl-[acp] + NAD+ <=> trans-Hex-2-enoyl-[acp] + NADH + H+ (R04955, EC 1.3.1.9). Catalysed by enoyl-[acyl-carrier protein] reductase I: CMV14_17230, CMV14_25180; enoyl-[acyl-carrier protein] reductase II: CMV14_10215, CMV14_17690. Alternatively: Hexanoyl-[acp] + NADP+ <=> trans-Hex-2-enoyl-[acp] + NADPH + H+ (R04956, EC 1.3.1.10, 1.3.1.104). Catalysed by enoyl-[acyl-carrier protein] reductase I: CMV14_17230, CMV14_25180; enoyl-[acyl-carrier protein] reductase III: CMV14_20020.
9. Hexanoyl-[acp] + Malonyl-[acyl-carrier protein] => 3-Oxooctanoyl-[acp]. Hexanoyl-[acp] + Malonyl-[acyl-carrier protein] <=> 3-Oxooctanoyl-[acp] + CO2 + Acyl-carrier protein (R04957, EC 2.3.1.179). Catalysed by 3-oxoacyl-[acyl-carrier-protein] synthase II: fabF.
10. 3-Oxooctanoyl-[acp] <=> (3R)-3-Hydroxyoctanoyl-[acyl-carrier protein]. (3R)-3-Hydroxyoctanoyl-[acyl-carrier protein] + NADP+ <=> 3-Oxooctanoyl-[acp] + NADPH + H+ (R04536, EC 1.1.1.100). Catalysed by 3-oxoacyl-[acyl-carrier protein] reductase: CMV14_03660, CMV14_05160, CMV14_05465, CMV14_05620, CMV14_07325, CMV14_08325, CMV14_09390, CMV14_10195, CMV14_10270, fabG, CMV14_12510, CMV14_15980, CMV14_16835, CMV14_16855, CMV14_18860.
11. (3R)-3-Hydroxyoctanoyl-[acyl-carrier protein] <=> trans-Oct-2-enoyl-[acp]. (3R)-3-Hydroxyoctanoyl-[acyl-carrier protein] <=> trans-Oct-2-enoyl-[acp] + H2O (R04537, EC 4.2.1.59). Catalysed by 3-hydroxyacyl-[acyl-carrier-protein] dehydratase: fabZ.
12. trans-Oct-2-enoyl-[acp] <=> Octanoyl-[acp]. Octanoyl-[acp] + NAD+ <=> trans-Oct-2-enoyl-[acp] + NADH + H+ (R04958, EC 1.3.1.9). Catalysed by enoyl-[acyl-carrier protein] reductase I: CMV14_17230, CMV14_25180; enoyl-[acyl-carrier protein] reductase II: CMV14_10215, CMV14_17690. Alternatively: Octanoyl-[acp] + NADP+ <=> trans-Oct-2-enoyl-[acp] + NADPH + H+ (R04959, EC 1.3.1.10, 1.3.1.104). Catalysed by enoyl-[acyl-carrier protein] reductase I: CMV14_17230, CMV14_25180; enoyl-[acyl-carrier protein] reductase III: CMV14_20020.
13. Octanoyl-[acp] + Malonyl-[acyl-carrier protein] => 3-Oxodecanoyl-[acp]. Octanoyl-[acp] + Malonyl-[acyl-carrier protein] <=> 3-Oxodecanoyl-[acp] + CO2 + Acyl-carrier protein (R04960, EC 2.3.1.179). Catalysed by 3-oxoacyl-[acyl-carrier-protein] synthase II: fabF.
14. 3-Oxodecanoyl-[acp] <=> (3R)-3-Hydroxydecanoyl-[acyl-carrier protein]. (3R)-3-Hydroxydecanoyl-[acyl-carrier protein] + NADP+ <=> 3-Oxodecanoyl-[acp] + NADPH (R04534, EC 1.1.1.100). Catalysed by 3-oxoacyl-[acyl-carrier protein] reductase: CMV14_03660, CMV14_05160, CMV14_05465, CMV14_05620, CMV14_07325, CMV14_08325, CMV14_09390, CMV14_10195, CMV14_10270, fabG, CMV14_12510, CMV14_15980, CMV14_16835, CMV14_16855, CMV14_18860.
15. (3R)-3-Hydroxydecanoyl-[acyl-carrier protein] <=> trans-Dec-2-enoyl-[acp]. (3R)-3-Hydroxydecanoyl-[acyl-carrier protein] <=> trans-Dec-2-enoyl-[acp] + H2O (R04535, EC 4.2.1.59). Catalysed by 3-hydroxyacyl-[acyl-carrier-protein] dehydratase: fabZ.
16. trans-Dec-2-enoyl-[acp] <=> Decanoyl-[acp]. Decanoyl-[acp] + NAD+ <=> trans-Dec-2-enoyl-[acp] + NADH + H+ (R04961, EC 1.3.1.9). Catalysed by enoyl-[acyl-carrier protein] reductase I: CMV14_17230, CMV14_25180; enoyl-[acyl-carrier protein] reductase II: CMV14_10215, CMV14_17690. Alternatively: Decanoyl-[acp] + NADP+ <=> trans-Dec-2-enoyl-[acp] + NADPH + H+ (R04962, EC 1.3.1.10, 1.3.1.104). Catalysed by enoyl-[acyl-carrier protein] reductase I: CMV14_17230, CMV14_25180; enoyl-[acyl-carrier protein] reductase III: CMV14_20020.
17. Decanoyl-[acp] + Malonyl-[acyl-carrier protein] => 3-Oxododecanoyl-[acp]. Decanoyl-[acp] + Malonyl-[acyl-carrier protein] <=> 3-Oxododecanoyl-[acp] + CO2 + Acyl-carrier protein (R04963, EC 2.3.1.179). Catalysed by 3-oxoacyl-[acyl-carrier-protein] synthase II: fabF.
18. 3-Oxododecanoyl-[acp] <=> (3R)-3-Hydroxydodecanoyl-[acyl-carrier protein]. (3R)-3-Hydroxydodecanoyl-[acyl-carrier protein] + NADP+ <=> 3-Oxododecanoyl-[acp] + NADPH + H+ (R04964, EC 1.1.1.100). Catalysed by 3-oxoacyl-[acyl-carrier protein] reductase: CMV14_03660, CMV14_05160, CMV14_05465, CMV14_05620, CMV14_07325, CMV14_08325, CMV14_09390, CMV14_10195, CMV14_10270, fabG, CMV14_12510, CMV14_15980, CMV14_16835, CMV14_16855, CMV14_18860.
19. (3R)-3-Hydroxydodecanoyl-[acyl-carrier protein] <=> trans-Dodec-2-enoyl-[acp]. (3R)-3-Hydroxydodecanoyl-[acyl-carrier protein] <=> trans-Dodec-2-enoyl-[acp] + H2O (R04965, EC 4.2.1.59). Catalysed by 3-hydroxyacyl-[acyl-carrier-protein] dehydratase: fabZ.
20. trans-Dodec-2-enoyl-[acp] <=> Dodecanoyl-[acyl-carrier protein]. Dodecanoyl-[acyl-carrier protein] + NAD+ <=> trans-Dodec-2-enoyl-[acp] + NADH + H+ (R04724, EC 1.3.1.9). Catalysed by enoyl-[acyl-carrier protein] reductase I: CMV14_17230, CMV14_25180; enoyl-[acyl-carrier protein] reductase II: CMV14_10215, CMV14_17690. Alternatively: Dodecanoyl-[acyl-carrier protein] + NADP+ <=> trans-Dodec-2-enoyl-[acp] + NADPH + H+ (R04725, EC 1.3.1.10, 1.3.1.104). Catalysed by enoyl-[acyl-carrier protein] reductase I: CMV14_17230, CMV14_25180; enoyl-[acyl-carrier protein] reductase III: CMV14_20020.
21. Dodecanoyl-[acyl-carrier protein] + Malonyl-[acyl-carrier protein] => 3-Oxotetradecanoyl-[acp]. Dodecanoyl-[acyl-carrier protein] + Malonyl-[acyl-carrier protein] <=> 3-Oxotetradecanoyl-[acp] + CO2 + Acyl-carrier protein (R04726, EC 2.3.1.179). Catalysed by 3-oxoacyl-[acyl-carrier-protein] synthase II: fabF.
22. 3-Oxotetradecanoyl-[acp] <=> (3R)-3-Hydroxytetradecanoyl-[acyl-carrier protein]. (3R)-3-Hydroxytetradecanoyl-[acyl-carrier protein] + NADP+ <=> 3-Oxotetradecanoyl-[acp] + NADPH + H+ (R04566, EC 1.1.1.100). Catalysed by 3-oxoacyl-[acyl-carrier protein] reductase: CMV14_03660, CMV14_05160, CMV14_05465, CMV14_05620, CMV14_07325, CMV14_08325, CMV14_09390, CMV14_10195, CMV14_10270, fabG, CMV14_12510, CMV14_15980, CMV14_16835, CMV14_16855, CMV14_18860.
23. (3R)-3-Hydroxytetradecanoyl-[acyl-carrier protein] <=> trans-Tetradec-2-enoyl-[acp]. (3R)-3-Hydroxytetradecanoyl-[acyl-carrier protein] <=> trans-Tetradec-2-enoyl-[acp] + H2O (R04568, EC 4.2.1.59). Catalysed by 3-hydroxyacyl-[acyl-carrier-protein] dehydratase: fabZ.
24. trans-Tetradec-2-enoyl-[acp] <=> Tetradecanoyl-[acp]. Tetradecanoyl-[acp] + NAD+ <=> trans-Tetradec-2-enoyl-[acp] + NADH + H+ (R04966, EC 1.3.1.9). Catalysed by enoyl-[acyl-carrier protein] reductase I: CMV14_17230, CMV14_25180; enoyl-[acyl-carrier protein] reductase II: CMV14_10215, CMV14_17690. Alternatively: Tetradecanoyl-[acp] + NADP+ <=> trans-Tetradec-2-enoyl-[acp] + NADPH + H+ (R04967, EC 1.3.1.10, 1.3.1.104). Catalysed by enoyl-[acyl-carrier protein] reductase I: CMV14_17230, CMV14_25180; enoyl-[acyl-carrier protein] reductase III: CMV14_20020.
25. Tetradecanoyl-[acp] + Malonyl-[acyl-carrier protein] => 3-Oxohexadecanoyl-[acp]. Tetradecanoyl-[acp] + Malonyl-[acyl-carrier protein] <=> 3-Oxohexadecanoyl-[acp] + CO2 + Acyl-carrier protein (R04968, EC 2.3.1.179). Catalysed by 3-oxoacyl-[acyl-carrier-protein] synthase II: fabF.
26. 3-Oxohexadecanoyl-[acp] <=> (3R)-3-Hydroxypalmitoyl-[acyl-carrier protein]. (3R)-3-Hydroxypalmitoyl-[acyl-carrier protein] + NADP+ <=> 3-Oxohexadecanoyl-[acp] + NADPH + H+ (R04543, EC 1.1.1.100). Catalysed by 3-oxoacyl-[acyl-carrier protein] reductase: CMV14_03660, CMV14_05160, CMV14_05465, CMV14_05620, CMV14_07325, CMV14_08325, CMV14_09390, CMV14_10195, CMV14_10270, fabG, CMV14_12510, CMV14_15980, CMV14_16835, CMV14_16855, CMV14_18860.
27. (3R)-3-Hydroxypalmitoyl-[acyl-carrier protein] <=> trans-Hexadec-2-enoyl-[acp]. (3R)-3-Hydroxypalmitoyl-[acyl-carrier protein] <=> trans-Hexadec-2-enoyl-[acp] + H2O (R04544, EC 4.2.1.59). Catalysed by 3-hydroxyacyl-[acyl-carrier-protein] dehydratase: fabZ.
28. trans-Hexadec-2-enoyl-[acp] <=> Hexadecanoyl-[acp]. Hexadecanoyl-[acp] + NAD+ <=> trans-Hexadec-2-enoyl-[acp] + NADH + H+ (R04969, EC 1.3.1.9). Catalysed by enoyl-[acyl-carrier protein] reductase I: CMV14_17230, CMV14_25180; enoyl-[acyl-carrier protein] reductase II: CMV14_10215, CMV14_17690. Alternatively: Hexadecanoyl-[acp] + NADP+ <=> trans-Hexadec-2-enoyl-[acp] + NADPH + H+ (R04970, EC 1.3.1.10, 1.3.1.104). Catalysed by enoyl-[acyl-carrier protein] reductase I: CMV14_17230, CMV14_25180; enoyl-[acyl-carrier protein] reductase III: CMV14_20020.

Fatty acid biosynthesis, initiation (module M00082, complete in this genome)
1. Acetyl-CoA <=> Malonyl-CoA. ATP + Acetyl-CoA + HCO3- <=> ADP + Orthophosphate + Malonyl-CoA (R00742, EC 6.4.1.2). Catalysed by acetyl-CoA carboxylase, biotin carboxylase subunit: accC (CMV14_17040); acetyl-CoA carboxylase carboxyl transferase subunit alpha: CMV14_11865; acetyl-CoA carboxylase carboxyl transferase subunit beta: CMV14_01380; acetyl-CoA carboxylase biotin carboxyl carrier protein: accB (CMV14_17035).
2. Malonyl-CoA => Malonyl-[acyl-carrier protein]. Malonyl-CoA + Acyl-carrier protein <=> CoA + Malonyl-[acyl-carrier protein] (R01626, EC 2.3.1.39). Catalysed by [acyl-carrier-protein] S-malonyltransferase: fabD (CMV14_11440).
3. From the substrate of step 1: Acetyl-CoA => Acetyl-[acyl-carrier protein]. Reaction R01624. No gene is listed for this step.
4. Acetyl-[acyl-carrier protein] + Malonyl-[acyl-carrier protein] => Acetoacetyl-[acp]. Reaction R04355 (fabF), as in step 1 of module M00083.
- Alternative to steps 3-4: Acetyl-CoA + Malonyl-[acyl-carrier protein] => Acetoacetyl-[acp]. Acetyl-CoA + Malonyl-[acyl-carrier protein] <=> Acetoacetyl-[acp] + CoA + CO2 (R10707, EC 2.3.1.180). Catalysed by 3-oxoacyl-[acyl-carrier-protein] synthase III: CMV14_21635.

Further reactions
- Hexadecanoic acid => Palmitoyl-CoA. ATP + Hexadecanoic acid + CoA <=> AMP + Palmitoyl-CoA + Diphosphate (R01280, EC 6.2.1.3). Catalysed by long-chain-fatty-acid---CoA ligase: CMV14_02895, CMV14_05015, CMV14_06925, CMV14_07180, CMV14_07300, CMV14_23065.
- Acyl-[acyl-carrier protein] + Malonyl-[acyl-carrier protein] => 3-Oxoacyl-[acyl-carrier protein]. Acyl-[acyl-carrier protein] + Malonyl-[acyl-carrier protein] <=> 3-Oxoacyl-[acyl-carrier protein] + CO2 + Acyl-carrier protein (R02768, EC 2.3.1.179). Catalysed by 3-oxoacyl-[acyl-carrier-protein] synthase II: fabF.
- 3-Oxoacyl-[acyl-carrier protein] <=> (3R)-3-Hydroxyacyl-[acyl-carrier protein]. (3R)-3-Hydroxyacyl-[acyl-carrier protein] + NADP+ <=> 3-Oxoacyl-[acyl-carrier protein] + NADPH + H+ (R02767, EC 1.1.1.100). Catalysed by 3-oxoacyl-[acyl-carrier protein] reductase: CMV14_03660, CMV14_05160, CMV14_05465, CMV14_05620, CMV14_07325, CMV14_08325, CMV14_09390, CMV14_10195, CMV14_10270, fabG, CMV14_12510, CMV14_15980, CMV14_16835, CMV14_16855, CMV14_18860.
- (3R)-3-Hydroxyacyl-[acyl-carrier protein] <=> trans-2,3-Dehydroacyl-[acyl-carrier protein]. (3R)-3-Hydroxyacyl-[acyl-carrier protein] <=> trans-2,3-Dehydroacyl-[acyl-carrier protein] + H2O (R10208, EC 4.2.1.59). Catalysed by 3-hydroxyacyl-[acyl-carrier-protein] dehydratase: fabZ.
- trans-2,3-Dehydroacyl-[acyl-carrier protein] <=> Acyl-[acyl-carrier protein]. Acyl-[acyl-carrier protein] + NAD+ <=> trans-2,3-Dehydroacyl-[acyl-carrier protein] + NADH + H+ (R01403, EC 1.3.1.9). Catalysed by enoyl-[acyl-carrier protein] reductase I: CMV14_17230, CMV14_25180; enoyl-[acyl-carrier protein] reductase II: CMV14_10215, CMV14_17690.
- trans-2,3-Dehydroacyl-[acyl-carrier protein] <=> Acyl-[acyl-carrier protein]. Acyl-[acyl-carrier protein] + NADP+ <=> trans-2,3-Dehydroacyl-[acyl-carrier protein] + NADPH + H+ (R01404, EC 1.3.1.10, 1.3.1.104). Catalysed by enoyl-[acyl-carrier protein] reductase I: CMV14_17230, CMV14_25180; enoyl-[acyl-carrier protein] reductase III: CMV14_20020.
- Hexadecanoyl-[acp] + Malonyl-[acyl-carrier protein] => 3-Oxostearoyl-[acp]. Hexadecanoyl-[acp] + Malonyl-[acyl-carrier protein] <=> 3-Oxostearoyl-[acp] + Acyl-carrier protein + CO2 (R07762, EC 2.3.1.179). Catalysed by 3-oxoacyl-[acyl-carrier-protein] synthase II: fabF.
- 3-Oxostearoyl-[acp] <=> (3R)-3-Hydroxyoctadecanoyl-[acyl-carrier protein]. 3-Oxostearoyl-[acp] + NADPH + H+ <=> (3R)-3-Hydroxyoctadecanoyl-[acyl-carrier protein] + NADP+ (R07763, EC 1.1.1.100). Catalysed by 3-oxoacyl-[acyl-carrier protein] reductase: CMV14_03660, CMV14_05160, CMV14_05465, CMV14_05620, CMV14_07325, CMV14_08325, CMV14_09390, CMV14_10195, CMV14_10270, fabG, CMV14_12510, CMV14_15980, CMV14_16835, CMV14_16855, CMV14_18860.
- (3R)-3-Hydroxyoctadecanoyl-[acyl-carrier protein] <=> (2E)-Octadecenoyl-[acp]. (3R)-3-Hydroxyoctadecanoyl-[acyl-carrier protein] <=> (2E)-Octadecenoyl-[acp] + H2O (R07764, EC 2.3.1.-, 4.2.1.-). Catalysed by 3-hydroxyacyl-[acyl-carrier-protein] dehydratase: fabZ.
- (2E)-Octadecenoyl-[acp] <=> Octadecanoyl-[acyl-carrier protein]. (2E)-Octadecenoyl-[acp] + NADH + H+ <=> Octadecanoyl-[acyl-carrier protein] + NAD+ (R07765, EC 1.3.1.9). Catalysed by enoyl-[acyl-carrier protein] reductase I: CMV14_17230, CMV14_25180; enoyl-[acyl-carrier protein] reductase II: CMV14_10215, CMV14_17690.
- Long-chain fatty acid => Long-chain acyl-CoA. ATP + Long-chain fatty acid + CoA <=> AMP + Diphosphate + Long-chain acyl-CoA (R00390, EC 6.2.1.3). Catalysed by long-chain-fatty-acid---CoA ligase: CMV14_02895, CMV14_05015, CMV14_06925, CMV14_07180, CMV14_07300, CMV14_23065.

Other genes on the map
- CMV14_06345: acyl carrier protein [K02078]
- CMV14_11450: acyl carrier protein [K02078]
- CMV14_21430: phosphopantetheine-binding protein [K02078]

Modules complete in this genome
- beta-Oxidation, acyl-CoA synthesis (M00086)
- Fatty acid biosynthesis, initiation (M00082)
- Fatty acid biosynthesis, elongation (M00083)
